UMP biosynthesis via salvage pathway in Paenibacillus uliginis N3/975

Class: Pyrimidine metabolism. Proteins placed by automatic annotation (unreviewed entries).

Sub-pathway: UMP from uracil
Step 1 of 1: uracil phosphoribosyltransferase (EC 2.4.2.9). Genes: upp (SAMN05661091_0299, A0A1X7GB11)
  UMP + diphosphate = 5-phospho-alpha-D-ribose 1-diphosphate + uracil [RHEA:13017]

Sub-pathway: UMP from uridine
Step 1 of 1: uridine/cytidine kinase (EC 2.7.1.48). Genes: SAMN05661091_5623 (A0A1X7HS74)
  uridine + ATP = UMP + ADP + H(+) [RHEA:16825]
  cytidine + ATP = CMP + ADP + H(+) [RHEA:24674]
